Organism: Litoreibacter arenae DSM 19593. Proteins placed by automatic annotation (unreviewed entries).

Other members. Genes: lspA (thalar_03584, S9QD39)

Pathway: lipoprotein biosynthesis (signal peptide cleavage) (protein modification) in Litoreibacter arenae DSM 19593.
